L-methionine biosynthesis via de novo pathway in Certhia familiaris

Class: Amino-acid biosynthesis. Proteins placed by automatic annotation (unreviewed entries).

Sub-pathway: L-methionine from L-homocysteine (MetH route)
Step 1 of 1: methionine synthase (EC 2.1.1.13). Genes: Mtr (CERFAM_R02917, A0A851RN75)
  (6S)-5-methyl-5,6,7,8-tetrahydrofolate + L-homocysteine = (6S)-5,6,7,8-tetrahydrofolate + L-methionine [RHEA:11172]

Not placed at a step:
Other members. Genes: Bhmt (CERFAM_R02538, A0A851SR49)
